Organism: Zea mays
Source: MapMan bin assignment (PLAZA 5.0)

Genes assigned to this bin (2):
- LOC100194267 (50S ribosomal protein L21p, mitochondrial-like)
- LOC100272779 (50S ribosomal protein L21-like)

MapMan bin: Protein biosynthesis > organelle machinery > mitochondrial ribosome > large ribosomal subunit proteome > component mtRPL21
Identifier: 17.7.1.1.20
Parent bin: Protein biosynthesis > organelle machinery > mitochondrial ribosome > large ribosomal subunit proteome
